Organism: Citrus clementina
Source: MapMan bin assignment (PLAZA 5.0)

Component Tic20-I/IV (2):
LOC18040154, LOC18052796

Component Tic100 (1):
LOC18033969

Component Tic56 (1):
LOC18038822

MapMan bin: Protein translocation > chloroplast > inner envelope TIC translocation system > TIC-20 complex
Identifier: 23.1.3.1
Parent bin: Protein translocation > chloroplast > inner envelope TIC translocation system
Child terms with annotated genes: Protein translocation > chloroplast > inner envelope TIC translocation system > TIC-20 complex > component Tic20-I/IV (2); Protein translocation > chloroplast > inner envelope TIC translocation system > TIC-20 complex > component Tic100 (1); Protein translocation > chloroplast > inner envelope TIC translocation system > TIC-20 complex > component Tic56 (1)
